PHAs Metabolism in Negativicoccus massiliensis AT7
Subsystem of EMBL GEMs Negativicoccus massiliensis AT7, a genome-scale metabolic model of Negativicoccus massiliensis AT7. It holds 6 reactions.
The model file names no subsystems; reactions are grouped by the subsystem or pathway that their identifiers have in BiGG, VMH, KEGG or MetaCyc, so a group may be only a fragment of its pathway.

reaction | equation | compartment | EC | gene rule | PMID
3HAACOAT100: 3 Hydroxyacyl ACPCoA Transacylase | (R)-3-Hydroxydecanoyl-[acyl-carrier protein] + CoA <=> Acyl carrier protein + (R)-Hydroxydecanoyl-CoA | cytosol | - | - | -
3HAACOAT60: 3 Hydroxyacyl ACPCoA Transacylase | (R)-3-Hydroxyhexanoyl-[acyl-carrier protein] + CoA <=> Acyl carrier protein + (R)-Hydroxyhexanoyl-CoA | cytosol | - | - | -
3HAACOAT80: 3 Hydroxyacyl ACPCoA Transacylase | (R)-3-Hydroxyoctanoyl-[acyl-carrier protein] + CoA <=> Acyl carrier protein + (R)-Hydroxyoctanoyl-CoA | cytosol | - | - | -
RHACOAR80: 3R  3 Hydroxyacyl CoANADP oxidoreductase | 3-Oxooctanoyl-CoA + H+ + NADPH <=> NADP+ + (R)-Hydroxyoctanoyl-CoA | cytosol | 1.1.1.36 | - | -
RHACOAR60: 3R  3 Hydroxyacyl CoANADP oxidoreductase | 3-Oxohexanoyl-CoA + H+ + NADPH <=> NADP+ + (R)-Hydroxyhexanoyl-CoA | cytosol | 1.1.1.36 | - | -
RHACOAR100: 3R  3 Hydroxyacyl CoANADP oxidoreductase | 3-Oxodecanoyl-CoA + H+ + NADPH <=> NADP+ + (R)-Hydroxydecanoyl-CoA | cytosol | 1.1.1.36 | - | -